MapMan bin: Cell wall organisation > hemicellulose > xylan > biosynthesis > xylosyltransferase activities > xylosyltransferase (IRX10)
Species: Punica granatum
Database: MapMan bin assignment (PLAZA 5.0)
Identifier: 21.2.2.1.3.2
Parent bin: Cell wall organisation > hemicellulose > xylan > biosynthesis > xylosyltransferase activities

Genes assigned to this bin (2):
- PGR119G2536
- PGR142G1520
